7,8-dihydroneopterin triphosphate biosynthesis in Frondihabitans australicus

Class: Cofactor biosynthesis. Proteins placed by automatic annotation (unreviewed entries).

Sub-pathway: 7,8-dihydroneopterin triphosphate from GTP
Step 1 of 1: GTP cyclohydrolase I (EC 3.5.4.16). Genes: folE (C8E83_3397, A0A495IJN3)
  GTP + H2O = 7,8-dihydroneopterin 3'-triphosphate + formate + H(+) [RHEA:17473]
